Organism: Micromonospora palomenae. Proteins placed by automatic annotation (unreviewed entries).

Sub-pathway: 4-amino-2-methyl-5-diphosphomethylpyrimidine from 5-amino-1-(5-phospho-D-ribosyl)imidazole
Step 2 of 3: hydroxymethylpyrimidine kinase (EC 2.7.1.49); phosphooxymethylpyrimidine kinase (EC 2.7.4.7). Genes: FHX75_121912 (A0A561WHT2)
  4-amino-5-hydroxymethyl-2-methylpyrimidine + ATP = 4-amino-2-methyl-5-(phosphooxymethyl)pyrimidine + ADP + H(+) [RHEA:23096]
  4-amino-2-methyl-5-(phosphooxymethyl)pyrimidine + ATP = 4-amino-2-methyl-5-(diphosphooxymethyl)pyrimidine + ADP [RHEA:19893]

Sub-pathway: thiamine phosphate from 4-amino-2-methyl-5-diphosphomethylpyrimidine and 4-methyl-5-(2-phosphoethyl)-thiazole
Step 1 of 1: thiamine phosphate synthase (EC 2.5.1.3). Genes: thiE (FHX75_121907, A0A561WHP3)
  2-(2-carboxy-4-methylthiazol-5-yl)ethyl phosphate + 4-amino-2-methyl-5-(diphosphooxymethyl)pyrimidine + 2 H(+) = thiamine phosphate + CO2 + diphosphate [RHEA:47848]
  4-methyl-5-(2-phosphooxyethyl)-thiazole + 4-amino-2-methyl-5-(diphosphooxymethyl)pyrimidine + H(+) = thiamine phosphate + diphosphate [RHEA:22328]
  2-[(2R,5Z)-2-carboxy-4-methylthiazol-5(2H)-ylidene]ethyl phosphate + 4-amino-2-methyl-5-(diphosphooxymethyl)pyrimidine + 2 H(+) = thiamine phosphate + CO2 + diphosphate [RHEA:47844]

Sub-pathway: thiamine diphosphate from thiamine phosphate
Step 1 of 1: thiamine-phosphate kinase (EC 2.7.4.16). Genes: thiL (FHX75_15226, A0A561VHU9)
  thiamine phosphate + ATP = thiamine diphosphate + ADP [RHEA:15913]

Not placed at a step:
Member: glycine oxidase (EC 1.4.3.19). Genes: FHX75_121908 (A0A561WHM1)
  glycine + O2 + H2O = glyoxylate + H2O2 + NH4(+) [RHEA:11532]
Member: phosphomethylpyrimidine synthase (EC 4.1.99.17). Genes: thiC (FHX75_121913, A0A561WHK8)
  5-amino-1-(5-phospho-beta-D-ribosyl)imidazole + S-adenosyl-L-methionine = 4-amino-2-methyl-5-(phosphooxymethyl)pyrimidine + CO + 5'-deoxyadenosine + formate + L-methionine + 3 H(+) [RHEA:24840]
Member: thiazole synthase (EC 2.8.1.10). Genes: thiG (FHX75_121910, A0A561WHM5)
  [ThiS sulfur-carrier protein]-C-terminal-Gly-aminoethanethioate + 2-iminoacetate + 1-deoxy-D-xylulose 5-phosphate = [ThiS sulfur-carrier protein]-C-terminal Gly-Gly + 2-[(2R,5Z)-2-carboxy-4-methylthiazol-5(2H)-ylidene]ethyl phosphate + 2 H2O + H(+) [RHEA:26297]

Pathway: thiamine diphosphate biosynthesis (cofactor biosynthesis) in Micromonospora palomenae.
